A KEGG organism pathway
Organism: Bacteroidales bacterium CF (Prokaryotes > Bacteria > Bacteroidota > unclassified Bacteroidales)
Derived from the reference map by orthology, which does not show that the pathway is active here.

Genes:
  ung (BRDCF_p1177): Uracil-DNA glycosylase [K03648; EC 3.2.2.27]
  tag (BRDCF_p611): DNA-3-methyladenine glycosylase 1 [K01246; EC 3.2.2.20]
  BRDCF_p1995: hypothetical protein [K21929; EC 3.2.2.27]
  nfo (BRDCF_p914): putative endonuclease 4 [K01151; EC 3.1.21.2]
  recJ (BRDCF_p1523): Single-stranded-DNA-specific exonuclease recJ [K07462; EC 3.1.-.-]
  ligA (BRDCF_p1043): DNA ligase [K01972; EC 6.5.1.2]

The pathway described above: Base excision repair - Bacteroidales bacterium CF
KEGG pathway bacc03410
Class: Genetic Information Processing > Replication and repair

Base excision repair (BER) is the predominant DNA damage repair pathway for the processing of small base lesions, derived from oxidation and alkylation damages. BER is normally defined as DNA repair initiated by lesion-specific DNA glycosylases and completed by either of the two sub-pathways: short-patch BER where only one nucleotide is replaced and long-patch BER where 2-13 nucleotides are replaced. Each sub-pathway of BER relies on the formation of protein complexes that assemble at the site of the DNA lesion and facilitate repair in a coordinated fashion. This process of complex formation appears to provide an increase in specificity and efficiency to the BER pathway, thereby facilitating the maintenance of genome integrity by preventing the accumulation of highly toxic repair intermediates.
